Glycerophospholipid metabolism in Sinorhizobium alkalisoli

Class: Membrane lipid metabolism. Proteins placed by automatic annotation (unreviewed entries).

Member: glycerol-3-phosphate dehydrogenase [NAD(P)(+)] (EC 1.1.1.94); glycerol-3-phosphate dehydrogenase (NAD(+)) (EC 1.1.1.8). Genes: gpsA (A8M32_12415, A0A1E3VD96)
  sn-glycerol 3-phosphate + NAD(+) = dihydroxyacetone phosphate + NADH + H(+) [RHEA:11092]
  sn-glycerol 3-phosphate + NADP(+) = dihydroxyacetone phosphate + NADPH + H(+) [RHEA:11096]
